Target: ADCY1
Organism: Homo sapiens
Evidence: text mining, prediction, high-throughput screens or automatic expansion of pathway diagrams; not curated as such by hand
Identifier: Q08828
Protein name: Adenylate cyclase type 1

Text-mined or predicted regulation:
- BMAL1 (Basic helix-loop-helix ARNT-like protein 1) induces transcription of ADCY1 [ExTRI; PMID 24048828]
- NPAS2 (Neuronal PAS domain-containing protein 2) induces transcription of ADCY1 [ExTRI; PMID 24048828]
- ZGLP1 (GATA-type zinc finger protein 1) induces transcription of ADCY1 [ExTRI; PMID 10909973]
- Transcription factors without a cited paper, each regulates transcription of ADCY1: CEBPA, CTCF, EGR1, ESR1, FOXA1, GATA3, HNF4A, MITF, STAT1, TAL1, TFAP2C [PAZAR, DoRothEA confidence D]; CLOCK, SOX11 [ReMap, DoRothEA confidence D]; E2F1 [HOCOMOCO, PAZAR, DoRothEA confidence C]